Organism: Hyphomonas jannaschiana VP2. Proteins placed by automatic annotation (unreviewed entries).

Other members. Genes: efp (HJA_13395, A0A059F9A4)

Pathway: polypeptide chain elongation (protein biosynthesis) in Hyphomonas jannaschiana VP2.
